Organism: Spinacia oleracea
Source: PlantRegMap (part 1 of 2)
Method: promoter scan with the factor's binding motif, no further support

Genes with the motif in their promoter (3468):
Sp_000100_icuw, Sp_000231z8, Sp_000500_gprt, Sp_000730_gkax, Sp_001230_nsny, Sp_001251z41, Sp_001420_ycmt, Sp_001530_agau, Sp_001610_qcwy, Sp_001691z63, Sp_001800_annm, Sp_001811z67, Sp_002520_pwqi, Sp_002550_kzsc, Sp_002911z96, Sp_002950_rcud, Sp_003120_eofh, Sp_003190_yuzg, Sp_003670_wtmq, Sp_003770_sckh, Sp_003950_grpd, Sp_004000_wifn, Sp_004601z158, Sp_004610_nzst, Sp_004780_rhsg,
Sp_005331z178, Sp_005331z179, Sp_005331z180, Sp_005331z181, Sp_005331z189, Sp_005331z190, Sp_005331z193, Sp_005331z197, Sp_005331z198, Sp_005331z199, Sp_005331z200, Sp_005331z201, Sp_005331z210, Sp_005331z216, Sp_005331z218, Sp_005331z219, Sp_005331z220, Sp_005331z221, Sp_005331z225, Sp_005331z228, Sp_005341z229, Sp_005341z231, Sp_005341z233, Sp_005341z235, Sp_005341z239,
Sp_005341z242, Sp_005341z246, Sp_005341z252, Sp_005341z253, Sp_005341z254, Sp_005341z256, Sp_005341z261, Sp_005341z266, Sp_005341z268, Sp_005341z269, Sp_005341z270, Sp_005341z271, Sp_005341z272, Sp_005341z273, Sp_005341z281, Sp_005351z290, Sp_005351z293, Sp_005351z294, Sp_005351z300, Sp_005351z303, Sp_005351z304, Sp_005351z307, Sp_005351z308, Sp_005351z312, Sp_005351z315,
Sp_005351z316, Sp_005351z323, Sp_005351z327, Sp_005351z328, Sp_005351z329, Sp_005351z332, Sp_005351z335, Sp_005351z338, Sp_005351z343, Sp_005351z345, Sp_005351z349, Sp_005351z352, Sp_005351z353, Sp_005351z354, Sp_005351z356, Sp_005351z361, Sp_005351z362, Sp_005351z363, Sp_005351z367, Sp_005351z369, Sp_005351z370, Sp_005351z374, Sp_005351z375, Sp_005351z377, Sp_005351z385,
Sp_005450_ptpz, Sp_005540_xqpo, Sp_005650_pwmc, Sp_005710_gmkd, Sp_005850_jrgy, Sp_005990_acpk, Sp_006030_fgug, Sp_006060_sazz, Sp_006411z406, Sp_006931z426, Sp_007001z430, Sp_007060_hrpc, Sp_007280_ztct, Sp_007341z440, Sp_007370_otgr, Sp_007450_pnti, Sp_007500_zpkm, Sp_007860_sigc, Sp_007911z456, Sp_007911z462, Sp_007930_kurt, Sp_008060_wthy, Sp_008360_mwyy, Sp_008500_nhzm, Sp_008511z482,
Sp_008550_pprc, Sp_008740_hruy, Sp_008930_eryi, Sp_009010_ffsj, Sp_009120_zetc, Sp_009200_nhpg, Sp_009250_pijj, Sp_009440_zpfg, Sp_009561z505, Sp_009611z507, Sp_009630_qwku, Sp_009741z509, Sp_009760_xpro, Sp_009790_nari, Sp_009841z511, Sp_009930_fsem, Sp_010010_hteg, Sp_010101z526, Sp_010180_udyc, Sp_010191z532, Sp_010200_gmfp, Sp_010210_mdoy, Sp_010260_rsxf, Sp_010291z538, Sp_010530_ogiz,
Sp_010630_pnuu, Sp_010730_piyr, Sp_010880_magk, Sp_010950_deph, Sp_010970_uhic, Sp_011060_qxui, Sp_011350_afhe, Sp_011401z591, Sp_012151z606, Sp_012151z608, Sp_012420_kmmx, Sp_012430_xduz, Sp_012600_uczs, Sp_012810_shnr, Sp_012820_yfkh, Sp_012940_ezsp, Sp_013061z634, Sp_013170_tsyo, Sp_013391z654, Sp_013400_qwgu, Sp_013600_ykyx, Sp_013701z666, Sp_013730_tmpz, Sp_013781z670, Sp_014060_iuhk,
Sp_014090_tids, Sp_014130_txwx, Sp_014170_npde, Sp_014440_dsja, Sp_014551z695, Sp_014710_uwdh, Sp_014900_wney, Sp_015290_inwr, Sp_015410_nafq, Sp_015471z720, Sp_015670_kqdf, Sp_015840_mdpq, Sp_015860_pfny, Sp_015880_yuak, Sp_016030_kxym, Sp_016040_utza, Sp_016100_hgze, Sp_016210_euey, Sp_016271z735, Sp_016611z748, Sp_016710_trks, Sp_016820_jmos, Sp_016850_zcrq, Sp_017040_jdwf, Sp_017260_muoq,
Sp_017791z779, Sp_017810_mjfi, Sp_017900_gixk, Sp_018091z786, Sp_018360_sjfj, Sp_018510_mgoo, Sp_018800_heox, Sp_019180_dnff, Sp_019230_oihr, Sp_019330_akhw, Sp_019441z832, Sp_019570_mauz, Sp_019720_oekd, Sp_019890_gtps, Sp_020100_pjjj, Sp_020240_xaiq, Sp_020530_msda, Sp_020620_npna, Sp_020810_ieht, Sp_020950_woqn, Sp_021010_qkwr, Sp_021021z859, Sp_021231z866, Sp_021341z870, Sp_021371z875,
Sp_021480_jacy, Sp_021750_kuie, Sp_021960_hxuk, Sp_022071z891, Sp_022540_rgei, Sp_022801z896, Sp_022810_jwdk, Sp_022900_gihj, Sp_023540_uhkk, Sp_023600_njpc, Sp_023950_chqp, Sp_024020_krri, Sp_024290_kngr, Sp_024380_ktrn, Sp_024731z964, Sp_025110_iqaf, Sp_025211z977, Sp_025470_torf, Sp_025710_ards, Sp_025910_ndto, Sp_026100_wsiz, Sp_026420_kkkq, Sp_026650_njzw, Sp_026790_cqrj, Sp_026860_hitp,
Sp_027130_ogme, Sp_027161z1041, Sp_027270_sgyf, Sp_027330_oiog, Sp_027430_tqrj, Sp_027490_oqoo, Sp_027510_zjch, Sp_027600_dshj, Sp_028610_urrz, Sp_028961z1078, Sp_029120_qdwu, Sp_029381z1094, Sp_029470_rqth, Sp_029530_dujr, Sp_029560_saft, Sp_029580_tzjg, Sp_029810_xuga, Sp_029900_woxu, Sp_030530_fhif, Sp_030551z1130, Sp_030650_smrf, Sp_030730_ytxo, Sp_030780_dwph, Sp_030790_caog, Sp_030930_jumq,
Sp_030970_xohc, Sp_031220_eepi, Sp_031410_prpq, Sp_031710_zgsy, Sp_032030_kpdw, Sp_032050_xtey, Sp_032460_cjhx, Sp_032480_nkaz, Sp_032540_yzdj, Sp_032770_crrz, Sp_032830_rafd, Sp_032910_kezp, Sp_032911z1185, Sp_032920_jdum, Sp_033030_yowf, Sp_033090_pstc, Sp_033150_gnpk, Sp_033250_jpic, Sp_033500_ihfk, Sp_033550_oqaz, Sp_033660_jsnc, Sp_033790_xwzy, Sp_033891z1239, Sp_034011z1241, Sp_034161z1252,
Sp_034161z1254, Sp_034161z1259, Sp_034161z1265, Sp_034161z1266, Sp_034161z1267, Sp_034161z1270, Sp_034161z1271, Sp_034161z1276, Sp_034161z1280, Sp_034161z1284, Sp_034161z1285, Sp_034161z1286, Sp_034161z1289, Sp_034161z1290, Sp_034161z1294, Sp_034161z1295, Sp_034161z1296, Sp_034161z1297, Sp_034161z1298, Sp_034161z1306, Sp_034161z1311, Sp_034161z1316, Sp_034161z1317, Sp_034161z1319, Sp_034161z1322,
Sp_034161z1323, Sp_034161z1324, Sp_034161z1326, Sp_034161z1327, Sp_034200_dyys, Sp_034711z1340, Sp_034950_nhis, Sp_034990_pexn, Sp_035281z1353, Sp_035281z1354, Sp_035711z1378, Sp_036270_jypc, Sp_036291z1393, Sp_036380_yqtj, Sp_036630_asdp, Sp_037110_jhxt, Sp_037390_sctc, Sp_037440_wtfu, Sp_037680_fxrq, Sp_037940_gmke, Sp_038080_erij, Sp_038110_eqgq, Sp_038150_gmst, Sp_038170_jmqo, Sp_038270_oahp,
Sp_038290_xuho, Sp_038340_krtz, Sp_038650_mysj, Sp_038910_uekx, Sp_038950_zadp, Sp_039510_okya, Sp_039840_utkd, Sp_040130_pjur, Sp_040131z1504, Sp_040150_kxyz, Sp_040280_suma, Sp_040440_ikcn, Sp_040720_ioho, Sp_040830_dnry, Sp_040860_qftf, Sp_041001z1525, Sp_041030_ouqw, Sp_041060_tpxf, Sp_041091z1527, Sp_041100_jwne, Sp_041120_iasz, Sp_041301z1542, Sp_041630_atjw, Sp_041760_kkor, Sp_041791z1575,
Sp_041980_wkux, Sp_041990_oqyx, Sp_042061z1590, Sp_042211z1604, Sp_042270_cqzf, Sp_042470_zgtq, Sp_042741z1630, Sp_042830_ozyn, Sp_043180_ctxq, Sp_043220_mxnh, Sp_043250_ocjx, Sp_043271z1641, Sp_043460_ship, Sp_043680_jjwy, Sp_043760_gsux, Sp_044540_hfxq, Sp_044660_yikp, Sp_044661z1681, Sp_044690_xxri, Sp_044911z1687, Sp_044911z1691, Sp_045110_roer, Sp_045230_quim, Sp_045270_nkod, Sp_045360_oedz,
Sp_045470_sewy, Sp_045800_zxen, Sp_046020_dcrn, Sp_046160_iwzk, Sp_046181z1719, Sp_046250_jpyk, Sp_046320_qemh, Sp_046680_nwqq, Sp_046720_mphz, Sp_046870_gztn, Sp_046991z1749, Sp_047070_mwwm, Sp_047310_axgx, Sp_047330_otrr, Sp_047350_goqz, Sp_047460_weoe, Sp_047621z1756, Sp_047870_duik, Sp_048080_tdss, Sp_048160_pwws, Sp_048320_gesn, Sp_049030_mrjg, Sp_049070_gueh, Sp_049671z1812, Sp_049730_dsjn,
Sp_049750_oher, Sp_049890_rmed, Sp_050090_idgi, Sp_050140_cgny, Sp_050290_ksim, Sp_050450_wxxk, Sp_050800_dhra, Sp_050910_kncz, Sp_051220_gueo, Sp_051250_hkid, Sp_051260_mwtt, Sp_051310_jogc, Sp_051400_djno, Sp_051660_mood, Sp_051780_hzfq, Sp_051930_hera, Sp_052040_kgya, Sp_052090_haoz, Sp_052231z1897, Sp_052480_wsyg, Sp_052490_ugci, Sp_052560_pfxw, Sp_052670_kzxq, Sp_052750_rqhp, Sp_053010_ojfd,
Sp_053470_agdp, Sp_053760_rjkf, Sp_054080_ezrh, Sp_054170_onud, Sp_054250_xdyx, Sp_054311z1975, Sp_054341z1976, Sp_054381z1977, Sp_054650_innh, Sp_054820_cjoo, Sp_054850_djxe, Sp_054890_rahc, Sp_054900_owqm, Sp_055071z1995, Sp_055180_jnzu, Sp_055230_wtkc, Sp_055330_dwsk, Sp_055620_kwhr, Sp_055660_rras, Sp_055860_gess, Sp_055870_ghue, Sp_056301z2028, Sp_056320_edzn, Sp_056380_ozhy, Sp_056670_ocod,
Sp_056730_zyeq, Sp_056800_nksd, Sp_057140_ohgj, Sp_057280_dzei, Sp_057311z2073, Sp_057350_pmsr, Sp_057380_ugkw, Sp_057490_pjmg, Sp_057620_rwai, Sp_057770_athh, Sp_058000_omdg, Sp_058010_dwch, Sp_058340_owmy, Sp_058350_zitj, Sp_058450_daoo, Sp_058840_fqog, Sp_059490_xxdd, Sp_059520_jikp, Sp_059521z2138, Sp_059560_cofd, Sp_059600_jsre, Sp_060370_ttcu, Sp_060440_ipmt, Sp_060770_troq, Sp_060830_eujq,
Sp_061050_htfd, Sp_061130_syzx, Sp_061230_uedu, Sp_061261z2184, Sp_061311z2187, Sp_061320_nafw, Sp_061340_haje, Sp_061590_wdek, Sp_061680_wirm, Sp_061690_zgsp, Sp_061790_iuff, Sp_061800_gchx, Sp_061870_dixq, Sp_062030_qtiz, Sp_062200_dpda, Sp_062271z2217, Sp_062380_egqt, Sp_062450_shtp, Sp_062660_tkzf, Sp_062770_jsdg, Sp_063010_gqfx, Sp_063050_ujup, Sp_063120_gosg, Sp_063140_zgkh, Sp_063150_fmdd,
Sp_063290_hkfr, Sp_063400_qmxz, Sp_063450_zcxn, Sp_063690_ughi, Sp_063720_coay, Sp_063810_okes, Sp_063891z2256, Sp_063970_edsf, Sp_064290_qnmf, Sp_064511z2288, Sp_064550_ceaj, Sp_064730_oxsk, Sp_064741z2293, Sp_065481z2317, Sp_065600_ypga, Sp_065920_ykzm, Sp_066040_znzz, Sp_066240_rqjm, Sp_066541z2350, Sp_066840_mjnm, Sp_066970_zmxi, Sp_067040_uhac, Sp_067290_zmso, Sp_067320_osgz, Sp_067380_wguk,
Sp_067790_itun, Sp_067800_anrf, Sp_067931z2374, Sp_068070_suto, Sp_068080_akgg, Sp_068101z2382, Sp_068150_xuod, Sp_068220_fokn, Sp_068260_fhxg, Sp_068470_qojh, Sp_068660_pemi, Sp_068760_tkdd, Sp_069071z2415, Sp_069080_qhkr, Sp_069150_qkwa, Sp_069320_zapz, Sp_069750_onwf, Sp_069831z2432, Sp_069940_xpeh, Sp_069970_emrs, Sp_070090_yfuh, Sp_070140_cnyr, Sp_070220_gcwx, Sp_070270_zetn, Sp_070390_arqf,
Sp_070410_afae, Sp_070540_ngti, Sp_070600_cqhx, Sp_070690_ozop, Sp_070790_oezu, Sp_070830_sgtg, Sp_070880_eqfu, Sp_071101z2472, Sp_071450_mpfn, Sp_071550_ayir, Sp_071631z2500, Sp_071650_wwyd, Sp_071690_nyxs, Sp_071780_hjrg, Sp_071960_gkqx, Sp_072080_udzs, Sp_072091z2524, Sp_072100_ezfi, Sp_072101z2525, Sp_072110_mwiu, Sp_072280_jkte, Sp_072770_xriq, Sp_073150_yskr, Sp_073191z2562, Sp_073240_zxkt,
Sp_073270_hmaq, Sp_073290_nftt, Sp_074080_pkio, Sp_074470_emdn, Sp_074520_sjsc, Sp_074570_xstq, Sp_074601z2596, Sp_074740_eqjn, Sp_074750_tphs, Sp_074901z2608, Sp_075000_tdxk, Sp_075070_mpjs, Sp_075090_ueam, Sp_075150_cezq, Sp_075261z2629, Sp_075281z2635, Sp_075281z2646, Sp_075281z2647, Sp_075281z2648, Sp_075360_rgfm, Sp_075570_zdef, Sp_075810_zwaf, Sp_075900_uufk, Sp_075920_kwte, Sp_076050_ccay,
Sp_076260_dyus, Sp_076380_yfpj, Sp_076430_rcgi, Sp_076510_ytkf, Sp_076770_zamc, Sp_076780_ijsy, Sp_076830_xupa, Sp_077090_sihd, Sp_077191z2683, Sp_077370_wjkn, Sp_077610_eqxc, Sp_077710_wsnm, Sp_077810_xcxt, Sp_077950_eczu, Sp_078080_mcij, Sp_078220_ttfu, Sp_078311z2707, Sp_078680_zdoz, Sp_079050_yjpi, Sp_079140_ekpg, Sp_079240_inzw, Sp_079460_twus, Sp_079671z2764, Sp_079771z2769, Sp_080080_ttpg,
Sp_080130_rmuy, Sp_080210_sqai, Sp_080290_oagu, Sp_080350_zswx, Sp_080390_xfjp, Sp_080590_ajge, Sp_080740_ftmt, Sp_080780_jwmm, Sp_081010_gkdd, Sp_081390_ngga, Sp_081400_izjw, Sp_081431z2844, Sp_081601z2860, Sp_081601z2862, Sp_081601z2863, Sp_081601z2864, Sp_081601z2866, Sp_081601z2868, Sp_081601z2881, Sp_081650_ucie, Sp_081660_phew, Sp_081700_neck, Sp_081740_ncnj, Sp_081870_niky, Sp_082010_jsys,
Sp_082251z2903, Sp_082510_cuwe, Sp_082610_fsio, Sp_082890_owak, Sp_082910_koog, Sp_083340_zwis, Sp_083371z2931, Sp_083391z2934, Sp_083421z2935, Sp_083461z2940, Sp_083461z2950, Sp_083461z2958, Sp_083461z2965, Sp_083461z2967, Sp_083461z2968, Sp_083461z2970, Sp_083510_fzfq, Sp_083590_arnq, Sp_083630_rczc, Sp_083760_gqey, Sp_083780_hzgz, Sp_084080_fpuw, Sp_084230_fqwx, Sp_084410_usye, Sp_084581z2994,
Sp_084680_tfpt, Sp_084741z3000, Sp_084810_uyjr, Sp_084860_msrg, Sp_085090_frof, Sp_085480_fpin, Sp_085520_moeu, Sp_085700_trdy, Sp_085781z3038, Sp_085781z3040, Sp_086010_wpnh, Sp_086041z3061, Sp_086080_qptq, Sp_086550_yupm, Sp_086920_tzzp, Sp_087100_jyhq, Sp_087280_zxro, Sp_087320_osjm, Sp_087900_kyzu, Sp_088220_wwpy, Sp_088350_spyx, Sp_088351z3118, Sp_088510_fdoz, Sp_088540_cthi, Sp_088641z3133,
Sp_088680_dhsz, Sp_088760_qoqr, Sp_088940_ipna, Sp_088950_hqqn, Sp_089040_oqme, Sp_089110_reee, Sp_089270_ftsr, Sp_089401z3148, Sp_089410_rmse, Sp_089460_aapt, Sp_089700_dihi, Sp_089810_hyff, Sp_089970_mqho, Sp_089981z3167, Sp_089990_zsnz, Sp_090160_noes, Sp_090271z3177, Sp_090271z3178, Sp_090330_wkyn, Sp_090420_phes, Sp_090660_xerf, Sp_090971z3214, Sp_091160_ruoa, Sp_091170_pyqs, Sp_091210_nnor,
Sp_091250_hytq, Sp_091350_cjmf, Sp_091370_hwci, Sp_091450_tziu, Sp_092311z3265, Sp_092311z3267, Sp_092311z3271, Sp_092311z3274, Sp_092311z3278, Sp_092311z3280, Sp_092311z3283, Sp_092311z3287, Sp_092311z3288, Sp_092311z3289, Sp_092311z3291, Sp_092390_kekm, Sp_092391z3294, Sp_093160_suzj, Sp_093240_chfx, Sp_093500_zfeu, Sp_093570_jahx, Sp_093620_imph, Sp_093641z3352, Sp_093700_wwof, Sp_093880_nnsw,
Sp_093971z3363, Sp_094050_htue, Sp_094120_ffny, Sp_094170_kdfk, Sp_094270_jera, Sp_094300_dgsf, Sp_094340_atjx, Sp_094541z3385, Sp_094600_ngrt, Sp_094630_xhhn, Sp_094660_mdnm, Sp_094800_ndid, Sp_095090_twej, Sp_095610_fqnu, Sp_095900_cyiz, Sp_096080_jccu, Sp_096131z3440, Sp_096330_hwag, Sp_096400_wtuh, Sp_096411z3446, Sp_096720_tgee, Sp_096870_jxdz, Sp_097050_rxdn, Sp_097220_oxuk, Sp_097240_mgoi,
Sp_097280_sxre, Sp_097680_pkun, Sp_098041z3523, Sp_098251z3535, Sp_098341z3541, Sp_098360_moop, Sp_098550_xwch, Sp_098610_jhdi, Sp_098671z3559, Sp_098710_wjaf, Sp_098761z3568, Sp_098980_griq, Sp_099050_hcsn, Sp_099370_juto, Sp_099380_nwyd, Sp_100040_zaaz, Sp_100070_xgoy, Sp_100511z3630, Sp_100530_woqq, Sp_100590_qojs, Sp_100620_ajry, Sp_100760_jhjd, Sp_100810_chyc, Sp_100850_icij, Sp_100981z3658,
Sp_101220_cqkg, Sp_101370_qdyw, Sp_101480_sqwo, Sp_101920_hmmn, Sp_101930_cjnh, Sp_102000_erdw, Sp_102211z3700, Sp_102361z3709, Sp_102410_pcyi, Sp_102501z3712, Sp_102760_pojo, Sp_103280_mits, Sp_103500_szjy, Sp_103540_mdpi, Sp_103580_oihw, Sp_103640_nrrm, Sp_103840_xgfa, Sp_103911z3767, Sp_103990_fyze, Sp_104031z3773, Sp_104120_otma, Sp_104210_akai, Sp_104240_qrti, Sp_104360_pans, Sp_104440_ptru,
Sp_104460_zjzi, Sp_104550_oeqd, Sp_104671z3788, Sp_104750_tauk, Sp_104760_fdad, Sp_104871z3796, Sp_104871z3797, Sp_104900_wwwh, Sp_104970_cemp, Sp_105000_qgso, Sp_105050_qgjs, Sp_105090_wtxq, Sp_105110_gmsw, Sp_105310_rtnd, Sp_105720_cqux, Sp_105790_qhsd, Sp_105850_nwow, Sp_106010_nkzp, Sp_106170_fhfr, Sp_106200_pssf, Sp_106240_kgmy, Sp_106861z3865, Sp_106881z3869, Sp_106961z3872, Sp_106980_orri,
Sp_106990_rpft, Sp_107011z3875, Sp_107170_efxo, Sp_107211z3895, Sp_107211z3897, Sp_107211z3902, Sp_107211z3903, Sp_107211z3907, Sp_107211z3911, Sp_107211z3914, Sp_107320_tacc, Sp_107981z3976, Sp_107981z3977, Sp_107981z3982, Sp_107981z3984, Sp_107981z3985, Sp_107981z3988, Sp_107981z3990, Sp_107981z3992, Sp_108420_xrzx, Sp_108510_pedc, Sp_108570_tzfj, Sp_108581z4027, Sp_108600_gyrq, Sp_108630_azpy,
Sp_108820_jgjc, Sp_109051z4050, Sp_109371z4065, Sp_109451z4070, Sp_109480_ctfd, Sp_109710_fhsh, Sp_109770_gsnr, Sp_109930_qyzd, Sp_110371z4111, Sp_110680_hdit, Sp_110830_qnkm, Sp_111021z4135, Sp_111021z4139, Sp_111021z4140, Sp_111021z4143, Sp_111021z4144, Sp_111021z4148, Sp_111021z4149, Sp_111021z4150, Sp_111021z4151, Sp_111021z4152, Sp_111021z4155, Sp_111021z4156, Sp_111021z4165, Sp_111021z4168,
Sp_111021z4171, Sp_111060_ymdp, Sp_111090_giwt, Sp_111150_majo, Sp_111330_gtxi, Sp_111340_mopw, Sp_111390_dnnq, Sp_111591z4205, Sp_111661z4212, Sp_111700_hsfx, Sp_112050_jnmu, Sp_112270_ntpo, Sp_112280_pyyk, Sp_112400_rahx, Sp_112480_owap, Sp_112530_htow, Sp_112560_upqa, Sp_112570_eawc, Sp_112571z4247, Sp_112571z4250, Sp_112571z4251, Sp_112571z4253, Sp_112571z4254, Sp_112571z4255, Sp_112571z4256,
Sp_112571z4257, Sp_112571z4258, Sp_112571z4259, Sp_112571z4260, Sp_112571z4262, Sp_112571z4263, Sp_112571z4264, Sp_112571z4265, Sp_112571z4267, Sp_112571z4268, Sp_112620_gewu, Sp_112700_uizy, Sp_112780_jroi, Sp_112900_htfa, Sp_113011z4291, Sp_113720_ihkr, Sp_113730_qgnz, Sp_113750_gcft, Sp_113830_xzdo, Sp_114110_jfru, Sp_114140_xmgj, Sp_114160_oiaw, Sp_114220_wtoa, Sp_114221z4331, Sp_114530_hgdg,
Sp_114560_dore, Sp_114600_ceig, Sp_114680_uppe, Sp_114730_reqy, Sp_114920_omtz, Sp_115100_egpq, Sp_115131z4387, Sp_115260_enww, Sp_115410_secy, Sp_115730_uyfu, Sp_115740_aqaa, Sp_115960_mjjo, Sp_116440_utnr, Sp_116520_ncmy, Sp_116770_jzyt, Sp_116870_yuti, Sp_117230_zrfw, Sp_117310_npsj, Sp_117330_zsjj, Sp_117400_smoi, Sp_117410_urtc, Sp_117631z4475, Sp_117760_mxmy, Sp_117920_sfpa, Sp_118291z4509,
Sp_118330_asnk, Sp_118370_wtnw, Sp_118400_rfrr, Sp_118761z4516, Sp_118820_acyg, Sp_118920_xcaz, Sp_118960_oopn, Sp_119021z4521, Sp_119180_scan, Sp_119210_onaj, Sp_119371z4535, Sp_119440_pgfh, Sp_119450_oaqq, Sp_119561z4544, Sp_119670_aprr, Sp_119751z4556, Sp_119770_faik, Sp_119860_qwez, Sp_119890_qext, Sp_120070_dtas, Sp_120131z4573, Sp_120190_wezk, Sp_120240_wwkm, Sp_120360_waqr, Sp_120370_rkmx,
Sp_120430_rjeq, Sp_120490_xjpd, Sp_120560_wjhf, Sp_120660_qakr, Sp_120800_gaum, Sp_120911z4599, Sp_121080_thqu, Sp_121150_etdz, Sp_121380_qfgc, Sp_121450_ixur, Sp_121630_dhqf, Sp_121680_dnii, Sp_121830_hdjh, Sp_122080_dorf, Sp_122230_wuut, Sp_122340_dxwh, Sp_122450_neft, Sp_122580_gdxx, Sp_122611z4657, Sp_122701z4659, Sp_122770_mfco, Sp_122900_mkjc, Sp_122950_wqyr, Sp_123000_huqx, Sp_123050_kqiy,
Sp_123100_kjoh, Sp_123440_ufpd, Sp_123720_fidz, Sp_123900_ofde, Sp_124040_gyxo, Sp_124080_cxau, Sp_124090_moyq, Sp_124100_hwdc, Sp_124160_mxyc, Sp_124320_mkxg, Sp_124340_pqut, Sp_124360_pdcp, Sp_124540_tnfp, Sp_124660_fkoy, Sp_124750_mwcf, Sp_124950_uiuq, Sp_125350_tjxn, Sp_125360_wakk, Sp_125370_nfns, Sp_125430_mjqk, Sp_125710_zyhf, Sp_125840_wchp, Sp_126030_uyjs, Sp_126531z4806, Sp_126650_jjdj,
Sp_127181z4833, Sp_127261z4834, Sp_127351z4841, Sp_127351z4842, Sp_127351z4843, Sp_127351z4846, Sp_127351z4850, Sp_127351z4853, Sp_127351z4854, Sp_127841z4868, Sp_128060_jjde, Sp_128170_kurc, Sp_128800_guxj, Sp_128920_jkap, Sp_129120_exgt, Sp_129241z4914, Sp_129241z4915, Sp_129490_udou, Sp_129550_wyjs, Sp_129580_ithw, Sp_129640_tzyq, Sp_129710_tscq, Sp_129740_zedu, Sp_129790_sdim, Sp_129880_qkmq,
Sp_130070_ygej, Sp_130240_jxjd, Sp_130541z4971, Sp_130581z4973, Sp_130590_atax, Sp_130670_nnsj, Sp_130680_kgmh, Sp_130950_yqhm, Sp_131290_rjfh, Sp_131321z5008, Sp_131330_pwyu, Sp_131450_frwo, Sp_131470_drch, Sp_131500_irfm, Sp_131660_dkyh, Sp_131840_ddue, Sp_132280_cdhh, Sp_132930_yeqp, Sp_133040_zewt, Sp_133050_mfie, Sp_133100_zasx, Sp_133190_yqfx, Sp_134000_joqi, Sp_134040_ztgy, Sp_134070_uhns,
Sp_134170_ezaf, Sp_134210_dqfa, Sp_134360_trya, Sp_134450_jzds, Sp_134530_wxzr, Sp_134690_agdq, Sp_134880_epyd, Sp_134961z5146, Sp_135021z5151, Sp_135410_uier, Sp_135670_kuxa, Sp_135890_jdtt, Sp_135900_rffh, Sp_136030_jirr, Sp_136411z5204, Sp_136450_ctmc, Sp_136531z5213, Sp_136550_udsa, Sp_136920_axdy, Sp_137050_hjjp, Sp_137060_gcsr, Sp_137151z5246, Sp_137220_zkdn, Sp_137230_jwhm, Sp_137270_redw,
Sp_137320_zint, Sp_137361z5254, Sp_137361z5255, Sp_137420_rxmt, Sp_137570_zhih, Sp_137571z5261, Sp_137731z5264, Sp_138170_ozde, Sp_138211z5281, Sp_138280_fsxd, Sp_138360_nmcu, Sp_138700_rzmf, Sp_138720_chiw, Sp_138780_caur, Sp_138820_hcik, Sp_138920_snhz, Sp_139070_ezry, Sp_139080_gwju, Sp_139121z5321, Sp_139130_aoyu, Sp_139270_dhuj, Sp_139331z5329, Sp_139460_mfma, Sp_139480_opwz, Sp_139540_nzqd,
Sp_139800_qaxr, Sp_139811z5346, Sp_139811z5348, Sp_139811z5349, Sp_139811z5352, Sp_139811z5355, Sp_139830_zmqh, Sp_139980_ffgr, Sp_140071z5381, Sp_140230_deym, Sp_140241z5389, Sp_140370_wuxw, Sp_140610_uefh, Sp_140670_eieg, Sp_140860_cwtn, Sp_140900_hiso, Sp_140911z5429, Sp_140911z5430, Sp_140991z5433, Sp_141081z5436, Sp_141140_jepf, Sp_141160_urtg, Sp_141180_yzkx, Sp_141391z5452, Sp_141410_ptsp,
Sp_141840_ofkn, Sp_142210_htyz, Sp_142241z5473, Sp_142290_iiea, Sp_142301z5480, Sp_142391z5483, Sp_142470_mdzt, Sp_142830_cdpz, Sp_142850_tiiy, Sp_142870_nomu, Sp_143180_wuac, Sp_143381z5529, Sp_143450_awpy, Sp_143500_sfod, Sp_143530_sxae, Sp_143540_gccf, Sp_143661z5543, Sp_143710_tszc, Sp_143751z5549, Sp_143870_rwgi, Sp_143900_sark, Sp_143940_hoya, Sp_144011z5562, Sp_144290_xgmr, Sp_144311z5577,
Sp_144361z5585, Sp_144551z5594, Sp_144840_adpq, Sp_144880_yhud, Sp_145141z5624, Sp_145380_jjxy, Sp_145401z5638, Sp_145621z5647, Sp_145740_gwrq, Sp_145770_caao, Sp_145780_wrgn, Sp_145820_yupu, Sp_145861z5668, Sp_145880_iwsm, Sp_145890_xmqz, Sp_145900_natm, Sp_145920_fotd, Sp_146150_zkdp, Sp_146340_zfpo, Sp_146400_pztt, Sp_146460_tdkm, Sp_146590_sytu, Sp_147061z5729, Sp_147150_ehsq, Sp_147250_fpxr,
Sp_147300_ndrx, Sp_147301z5739, Sp_147381z5744, Sp_147420_htfh, Sp_147550_adzh, Sp_147600_myea, Sp_147810_efda, Sp_148040_qqkw, Sp_148130_hwqw, Sp_148140_iayi, Sp_148410_oqmg, Sp_148411z5799, Sp_148411z5803, Sp_148411z5804, Sp_148411z5805, Sp_148411z5807, Sp_148411z5811, Sp_148590_gofh, Sp_148600_qtyy, Sp_148650_rufr, Sp_148660_gecg, Sp_148670_rpuo, Sp_148690_xaog, Sp_148790_wmfe, Sp_148830_ukca,
Sp_149370_pzaq, Sp_149590_ayst, Sp_149610_swsu, Sp_149680_ahwk, Sp_149690_aoya, Sp_149790_kiiq, Sp_149900_angr, Sp_149940_zrou, Sp_150560_dfmh, Sp_150590_jesg, Sp_150610_iwud, Sp_151341z5952, Sp_151801z5983, Sp_151801z5986, Sp_151801z5987, Sp_151801z5989, Sp_151801z5990, Sp_151801z5991, Sp_151880_payx, Sp_152011z5995, Sp_152080_fohz, Sp_152110_cuyk, Sp_152150_qxwg, Sp_152230_cmxt, Sp_152351z6014,
Sp_152351z6016, Sp_152460_apwm, Sp_153001z6038, Sp_153070_qwdp, Sp_153090_pzof, Sp_153190_fwtz, Sp_153370_kfez, Sp_153380_yixq, Sp_153480_qkxk, Sp_153600_cpgi, Sp_153620_ymmj, Sp_153760_kkwz, Sp_153921z6082, Sp_154100_ofhp, Sp_154170_nywa, Sp_154440_srtz, Sp_154730_oyuy, Sp_154740_sycp, Sp_154811z6122, Sp_154841z6124, Sp_154841z6129, Sp_154841z6131, Sp_154841z6141, Sp_154841z6142, Sp_154841z6143,
Sp_154841z6149, Sp_154841z6158, Sp_154841z6161, Sp_154841z6166, Sp_155181z6184, Sp_155190_zhtt, Sp_155231z6187, Sp_155270_iufk, Sp_155480_iagh, Sp_155531z6204, Sp_155590_ucgq, Sp_155620_oaui, Sp_155780_nyks, Sp_155860_sged, Sp_155981z6223, Sp_156101z6235, Sp_156101z6236, Sp_156101z6237, Sp_156101z6238, Sp_156101z6239, Sp_156101z6245, Sp_156101z6246, Sp_156101z6248, Sp_156101z6249, Sp_156101z6250,
Sp_156101z6253, Sp_156101z6254, Sp_156101z6264, Sp_156101z6273, Sp_156101z6274, Sp_156101z6275, Sp_156101z6278, Sp_156450_izyj, Sp_156600_mzed, Sp_156700_cpow, Sp_156771z6298, Sp_156881z6304, Sp_157040_pzdo, Sp_157060_qjtp, Sp_157161z6322, Sp_157341z6336, Sp_157341z6338, Sp_157341z6339, Sp_157341z6340, Sp_157341z6341, Sp_157341z6343, Sp_157341z6344, Sp_157341z6346, Sp_157350_hukt, Sp_157351z6347,
Sp_157351z6348, Sp_157351z6349, Sp_157351z6354, Sp_157351z6356, Sp_157361z6358, Sp_157361z6363, Sp_157361z6366, Sp_157361z6368, Sp_157361z6369, Sp_157361z6371, Sp_157361z6372, Sp_157361z6375, Sp_157361z6376, Sp_157361z6379, Sp_157361z6380, Sp_157361z6381, Sp_157361z6382, Sp_157361z6383, Sp_157361z6384, Sp_157361z6385, Sp_157361z6390, Sp_157390_gcto, Sp_157540_unnj, Sp_157910_nwto, Sp_158190_htss,
Sp_158260_wkku, Sp_158310_zffm, Sp_158400_jtmy, Sp_158640_wsok, Sp_158700_rkcu, Sp_158710_qpzz, Sp_158811z6454, Sp_158811z6458, Sp_158811z6459, Sp_158811z6460, Sp_158811z6477, Sp_158811z6495, Sp_158811z6498, Sp_158811z6504, Sp_158811z6506, Sp_159031z6524, Sp_159050_jowg, Sp_159170_zgmm, Sp_159580_xikd, Sp_159721z6553, Sp_159851z6560, Sp_159860_pync, Sp_160341z6594, Sp_160591z6612, Sp_160711z6624,
Sp_160900_eqah, Sp_160931z6635, Sp_161460_yazc, Sp_161481z6655, Sp_161550_iucq, Sp_161651z6664, Sp_161660_zqgd, Sp_161881z6676, Sp_161990_stnk, Sp_162050_cedy, Sp_162400_ydym, Sp_162460_epug, Sp_162480_epto, Sp_162540_gcze, Sp_162640_gdkn, Sp_162670_hzuh, Sp_162671z6703, Sp_162960_ieoz, Sp_162971z6730, Sp_162971z6731, Sp_163060_ynmk, Sp_163230_uazh, Sp_163320_dafh, Sp_163330_ptsq, Sp_163440_fyrr,
Sp_163530_soak, Sp_163620_yutp, Sp_163760_tkwk, Sp_163811z6785, Sp_163811z6786, Sp_163811z6788, Sp_163811z6789, Sp_163811z6793, Sp_163811z6794, Sp_163811z6795, Sp_163811z6796, Sp_163811z6798, Sp_163811z6808, Sp_163811z6810, Sp_163811z6815, Sp_163811z6819, Sp_163811z6820, Sp_163811z6821, Sp_163811z6823, Sp_163811z6824, Sp_163811z6825, Sp_163811z6826, Sp_163811z6827, Sp_163811z6829, Sp_163960_hucy,
Sp_163961z6844, Sp_164060_uses, Sp_164241z6859, Sp_164281z6867, Sp_164281z6869, Sp_164281z6871, Sp_164281z6872, Sp_164281z6875, Sp_164281z6876, Sp_164281z6880, Sp_164281z6881, Sp_164281z6882, Sp_164281z6888, Sp_164281z6889, Sp_164281z6892, Sp_164281z6893, Sp_164290_ioqd, Sp_164291z6900, Sp_164291z6901, Sp_164291z6903, Sp_164291z6905, Sp_164291z6906, Sp_164291z6907, Sp_164291z6911, Sp_164291z6915,
Sp_164291z6917, Sp_164291z6919, Sp_164291z6920, Sp_164291z6922, Sp_164291z6924, Sp_164291z6925, Sp_164291z6927, Sp_164291z6929, Sp_164291z6930, Sp_164291z6934, Sp_164291z6935, Sp_164300_rugz, Sp_164301z6936, Sp_164301z6937, Sp_164301z6942, Sp_164301z6943, Sp_164301z6945, Sp_164301z6946, Sp_164301z6948, Sp_164301z6949, Sp_164301z6950, Sp_164301z6952, Sp_164301z6953, Sp_164301z6954, Sp_164301z6957,
Sp_164301z6962, Sp_164301z6969, Sp_164301z6971, Sp_164411z6978, Sp_164690_gadr, Sp_164781z7000, Sp_164781z7007, Sp_164781z7009, Sp_164781z7010, Sp_164781z7011, Sp_164781z7013, Sp_164781z7014, Sp_164781z7017, Sp_164781z7018, Sp_164781z7019, Sp_164781z7020, Sp_164781z7022, Sp_164781z7024, Sp_164781z7025, Sp_164781z7027, Sp_164791z7033, Sp_164791z7034, Sp_164791z7037, Sp_164791z7038, Sp_164801z7040,
Sp_164801z7041, Sp_164801z7042, Sp_164801z7043, Sp_164801z7044, Sp_164801z7046, Sp_164801z7047, Sp_164801z7049, Sp_164801z7050, Sp_164801z7051, Sp_164801z7053, Sp_164801z7056, Sp_164801z7057, Sp_164801z7058, Sp_164801z7060, Sp_164801z7063, Sp_164801z7065, Sp_164801z7066, Sp_164801z7067, Sp_164801z7071, Sp_164801z7072, Sp_164801z7073, Sp_164801z7081, Sp_164801z7085, Sp_164801z7091, Sp_164801z7095,
Sp_164801z7096, Sp_164801z7097, Sp_164801z7098, Sp_164801z7099, Sp_164801z7100, Sp_164801z7101, Sp_164801z7102, Sp_164801z7106, Sp_164801z7107, Sp_164801z7108, Sp_164801z7109, Sp_164801z7110, Sp_164801z7114, Sp_164801z7115, Sp_164801z7116, Sp_164801z7119, Sp_164801z7123, Sp_164801z7124, Sp_164801z7125, Sp_164801z7128, Sp_164801z7129, Sp_164801z7130, Sp_164801z7131, Sp_164920_emoj, Sp_165160_xjwe,
Sp_165300_igti, Sp_165390_zaew, Sp_165720_otsh, Sp_165841z7189, Sp_165850_qjux, Sp_165851z7196, Sp_165851z7197, Sp_165851z7198, Sp_165851z7199, Sp_165851z7200, Sp_165851z7203, Sp_165851z7204, Sp_165851z7205, Sp_165851z7206, Sp_165851z7207, Sp_165851z7208, Sp_165851z7209, Sp_165851z7211, Sp_165851z7212, Sp_165851z7214, Sp_165851z7220, Sp_165870_rfnd, Sp_165901z7223, Sp_166170_xhdj, Sp_166171z7241,
Sp_166171z7242, Sp_166321z7254, Sp_166570_usfs, Sp_166630_hnpo, Sp_166641z7279, Sp_166790_goce, Sp_166830_tofk, Sp_167030_ccom, Sp_167161z7297, Sp_167261z7298, Sp_167261z7302, Sp_167270_mtyp, Sp_167271z7310, Sp_167271z7314, Sp_167271z7315, Sp_167271z7318, Sp_167271z7323, Sp_167271z7324, Sp_167271z7326, Sp_167271z7330, Sp_167271z7332, Sp_167271z7333, Sp_167271z7335, Sp_167271z7336, Sp_167350_oeux,
Sp_167411z7344, Sp_167780_haik, Sp_167941z7371, Sp_168390_nkxx, Sp_168410_zhxn, Sp_168550_osxd, Sp_168610_ynpz, Sp_168900_zjjg, Sp_169260_jaof, Sp_169270_jhmt, Sp_169280_chng, Sp_169610_zwpj, Sp_169771z7450, Sp_169791z7455, Sp_169901z7466, Sp_170021z7472, Sp_170031z7474, Sp_170950_hymg, Sp_171060_mnxd, Sp_171291z7525, Sp_171291z7527, Sp_171291z7528, Sp_171291z7529, Sp_171291z7532, Sp_171291z7533,
Sp_171291z7536, Sp_171291z7541, Sp_171291z7542, Sp_171291z7543, Sp_171301z7547, Sp_171301z7548, Sp_171301z7549, Sp_171301z7550, Sp_171301z7551, Sp_171301z7554, Sp_171301z7555, Sp_171301z7556, Sp_171301z7557, Sp_171301z7559, Sp_171301z7565, Sp_171301z7566, Sp_171301z7567, Sp_171321z7571, Sp_171370_xsqw, Sp_171450_rfaj, Sp_171471z7582, Sp_171471z7583, Sp_171471z7584, Sp_171481z7585, Sp_171501z7588,
Sp_171501z7590, Sp_171501z7597, Sp_171501z7598, Sp_171501z7599, Sp_171501z7606, Sp_171641z7613, Sp_171650_acyw, Sp_171651z7614, Sp_171651z7627, Sp_171651z7628, Sp_171651z7629, Sp_171651z7631, Sp_171651z7634, Sp_171651z7636, Sp_171651z7637, Sp_171651z7638, Sp_171651z7639, Sp_171651z7640, Sp_171651z7642, Sp_171651z7643, Sp_171651z7644, Sp_171651z7647, Sp_171651z7649, Sp_171651z7651, Sp_171651z7652,
Sp_171651z7654, Sp_171651z7655, Sp_171651z7656, Sp_171780_sxmn, Sp_171811z7673, Sp_171821z7676, Sp_171821z7678, Sp_171910_inaf, Sp_172121z7693, Sp_172130_mkfj, Sp_172140_itqn, Sp_172211z7699, Sp_172240_xagw, Sp_172260_ueis, Sp_172360_cszh, Sp_172601z7725, Sp_172790_paum, Sp_172811z7738, Sp_172980_wdxy, Sp_173030_cchg, Sp_173110_eqfa, Sp_173220_qxoi, Sp_173440_noph, Sp_173461z7778, Sp_173490_ijks,
Sp_173561z7790, Sp_173750_ixxo, Sp_174021z7824, Sp_174021z7826, Sp_174021z7828, Sp_174021z7830, Sp_174021z7836, Sp_174021z7837, Sp_174021z7843, Sp_174021z7844, Sp_174021z7846, Sp_174021z7848, Sp_174021z7849, Sp_174021z7850, Sp_174021z7851, Sp_174021z7852, Sp_174021z7853, Sp_174021z7857, Sp_174021z7862, Sp_174031z7868, Sp_174130_snxh, Sp_174230_idom, Sp_174370_qftm, Sp_174490_dgxn, Sp_174550_xkie

Regulon: Sp_011330_gdsx targets
